# Cell wall organisation > hemicellulose > xylan > biosynthesis > xylosyltransferase activities > xylosyltransferase (IRX14)

Organism: Triticum dicoccoides
Source: MapMan bin assignment (PLAZA 5.0)

Genes assigned to this bin (4):
LOC119356828, LOC119329681, LOC119366061, TRIDC7BG054390

Identifier: 21.2.2.1.3.3
Parent bin: Cell wall organisation > hemicellulose > xylan > biosynthesis > xylosyltransferase activities
